Starch and sucrose metabolism - Alligator sinensis (Chinese alligator)
KEGG pathway asn00500
Organism: Alligator sinensis (Chinese alligator) (Eukaryotes > Animals > Reptiles > Crocodylia)
Projected from a reference pathway through KEGG orthologs, so not all of it need apply to this organism.
Class: Metabolism > Carbohydrate metabolism

## Glycogen biosynthesis, glucose-1P => glycogen/starch (module M00854, complete in this genome)
(1) D-Glucose 1-phosphate => UDP-glucose. UTP + D-Glucose 1-phosphate <=> Diphosphate + UDP-glucose (R00289, EC 2.7.7.9). Catalysed by UTP--glucose-1-phosphate uridylyltransferase: UGP2 (102372862).
(2) UDP-glucose => Amylose. UDP-glucose + Amylose <=> UDP + Amylose (R00292, EC 2.4.1.11). Catalysed by glycogen synthase: GYS1 (102372928), GYS2 (102375223); glycogenin: GYG1 (102371930).
(3) From the substrate of step 1: D-Glucose 1-phosphate => ADP-glucose. Reaction R00948. No gene is listed for this step.
(4) ADP-glucose => Amylose. Reaction R02421. No gene is listed for this step.
(5) Amylose <=> Starch (R02110, EC 2.4.1.18). Catalysed by 1,4-alpha-glucan branching enzyme: GBE1 (102385725).

## Glycogen degradation, glycogen => glucose-6P (module M00855, complete in this genome)
(1) Starch => D-Glucose 1-phosphate. Starch + Orthophosphate <=> Amylose + D-Glucose 1-phosphate (R02111, EC 2.4.1.1). Catalysed by glycogen phosphorylase: 102372584, PYGL (102381976), PYGB (102386522); glycogen debranching enzyme: AGL (102369862).
(2) D-Glucose 1-phosphate <=> D-Glucose 6-phosphate (R08639, EC 5.4.2.2). Catalysed by phosphoglucomutase: PGM1 (102370259).

## Further reactions
* D-Glucose => D-Glucose 6-phosphate. ATP + D-Glucose <=> ADP + D-Glucose 6-phosphate (R00299, EC 2.7.1.1, 2.7.1.2). Catalysed by hexokinase: 102369501, 102370019, HK1 (102374810), 102375051, 102385635; glucokinase: GCK (102373336).
* D-Glucose 6-phosphate => D-Glucose. D-Glucose 6-phosphate + H2O <=> D-Glucose + Orthophosphate (R00303, EC 3.1.3.9). Catalysed by glucose-6-phosphatase: G6PC3 (102381208), 102381465, 102381714, G6PC2 (102385680).
* alpha,alpha-Trehalose => D-Glucose. alpha,alpha-Trehalose + H2O <=> 2 D-Glucose (R00010, EC 3.2.1.28). Catalysed by alpha,alpha-trehalase: TREH (102388153).
* D-Glucose 6-phosphate <=> D-Fructose 6-phosphate (R00771, EC 5.3.1.9). Catalysed by glucose-6-phosphate isomerase: GPI (102387454).
* D-Glucose 1-phosphate => alpha-D-Glucose 1,6-bisphosphate. 3-Phospho-D-glyceroyl phosphate + D-Glucose 1-phosphate <=> 3-Phospho-D-glycerate + alpha-D-Glucose 1,6-bisphosphate (R01660, EC 2.7.1.106). Catalysed by glucose-1,6-bisphosphate synthase: 102383748.
* Starch => D-Glucose. Starch + H2O <=> D-Glucose + Starch (R01790, EC 3.2.1.3). Catalysed by maltase-glucoamylase: 102369367, 102369627.
* Starch <=> Dextrin + Maltose (R02112, EC 3.2.1.1). Catalysed by alpha-amylase: 102375480, 102375731.
* Maltose => D-Glucose. Maltose + H2O <=> 2 D-Glucose (R00028, EC 3.2.1.20). Catalysed by maltase-glucoamylase: 102369367, 102369627; lysosomal alpha-glucosidase: 102379461, GAA (102381953); neutral alpha-glucosidase C: GANC (102379639).
* Dextrin => D-Glucose. Dextrin + H2O <=> D-Glucose + Dextrin (R01791, EC 3.2.1.3). Catalysed by maltase-glucoamylase: 102369367, 102369627.
* Maltodextrin => Maltose. Maltodextrin + H2O <=> Maltose (R11262, EC 3.2.1.1). Catalysed by alpha-amylase: 102375480, 102375731.
* UDP-glucose => D-Glucose 1-phosphate. UDP-glucose + H2O <=> UMP + D-Glucose 1-phosphate (R00287, EC 3.6.1.9). Catalysed by ectonucleotide pyrophosphatase/phosphodiesterase family member 1/3: ENPP3 (102380437), ENPP1 (102380920).
* Sucrose => D-Glucose + D-Fructose. Sucrose + H2O <=> D-Fructose + D-Glucose (R00801, EC 3.2.1.20). Catalysed by maltase-glucoamylase: 102369367, 102369627; lysosomal alpha-glucosidase: 102379461, GAA; neutral alpha-glucosidase C: GANC.
* D-Fructose => D-Fructose 6-phosphate. ATP + D-Fructose <=> ADP + D-Fructose 6-phosphate (R00760, EC 2.7.1.1). Catalysed by hexokinase: 102369501, 102370019, HK1, 102375051, 102385635.

## Other genes on the map
* PGM2 (102369749): phosphoglucomutase-2 [K15779; EC 5.4.2.2, 5.4.2.7]

## Modules complete in this genome
* Glycogen degradation, glycogen => glucose-6P (M00855)
* Glycogen biosynthesis, glucose-1P => glycogen/starch (M00854)
